Glycolate biosynthesis in Oceanisphaera arctica

Class: Organic acid metabolism. Proteins placed by automatic annotation (unreviewed entries).

Sub-pathway: glycolate from 2-phosphoglycolate
Step 1 of 1: phosphoglycolate phosphatase (EC 3.1.3.18). Genes: UN63_07620 (A0A2P5TMR1)
  2-phosphoglycolate + H2O = glycolate + phosphate [RHEA:14369]
